Tetrahydrofolate biosynthesis in Myroides phaeus

Class: Cofactor biosynthesis. Proteins placed by automatic annotation (unreviewed entries).

Sub-pathway: 2-amino-4-hydroxy-6-hydroxymethyl-7,8-dihydropteridine diphosphate from 7,8-dihydroneopterin triphosphate
Step 3 of 4: dihydroneopterin aldolase (EC 4.1.2.25). Genes: SAMN05421818_101133 (A0A1G8B3Y0)
  7,8-dihydroneopterin = 6-hydroxymethyl-7,8-dihydropterin + glycolaldehyde [RHEA:10540]

Sub-pathway: 7,8-dihydrofolate from 2-amino-4-hydroxy-6-hydroxymethyl-7,8-dihydropteridine diphosphate and 4-aminobenzoate
Step 1 of 2: dihydropteroate synthase (EC 2.5.1.15). Genes: SAMN05421818_11735 (A0A1G8FK11)
  (7,8-dihydropterin-6-yl)methyl diphosphate + 4-aminobenzoate = 7,8-dihydropteroate + diphosphate [RHEA:19949]

Sub-pathway: 5,6,7,8-tetrahydrofolate from 7,8-dihydrofolate
Step 1 of 1: dihydrofolate reductase (EC 1.5.1.3). Genes: SAMN05421818_11334 (A0A1G8EYG2)
  (6S)-5,6,7,8-tetrahydrofolate + NADP(+) = 7,8-dihydrofolate + NADPH + H(+) [RHEA:15009]

Not placed at a step:
Other members. Genes: SAMN05421818_1338 (A0A1G8GVJ2)
